Pathway: Lipopolysaccharide biosynthesis - Desulfoluna limicola
KEGG pathway dek00540
Organism: Desulfoluna limicola (Prokaryotes > Bacteria > Thermodesulfobacteriota > Desulfoluna)
The steps and any description are KEGG's general ones. This genome's genes are matched to them by orthology.
Class: Metabolism > Glycan biosynthesis and metabolism

[KDO2-lipid A biosynthesis, Raetz pathway, LpxL-LpxM type (module M00060, partly present)]
1. UDP-N-acetyl-alpha-D-glucosamine => UDP-3-O-(3-hydroxytetradecanoyl)-N-acetylglucosamine. (3R)-3-Hydroxytetradecanoyl-[acyl-carrier protein] + UDP-N-acetyl-alpha-D-glucosamine <=> Acyl-carrier protein + UDP-3-O-(3-hydroxytetradecanoyl)-N-acetylglucosamine (R04567, EC 2.3.1.129). Catalysed by UDP-N-acetylglucosamine acyltransferase: lpxA (DSLASN_07140).
2. UDP-3-O-(3-hydroxytetradecanoyl)-N-acetylglucosamine => UDP-3-O-(3-hydroxytetradecanoyl)-D-glucosamine. UDP-3-O-(3-hydroxytetradecanoyl)-N-acetylglucosamine + H2O <=> UDP-3-O-(3-hydroxytetradecanoyl)-D-glucosamine + Acetate (R04587, EC 3.5.1.108). Catalysed by UDP-3-O-[3-hydroxymyristoyl] N-acetylglucosamine deacetylase: lpxC (DSLASN_34880).
3. UDP-3-O-(3-hydroxytetradecanoyl)-D-glucosamine => UDP-2,3-bis(3-hydroxytetradecanoyl)glucosamine. UDP-3-O-(3-hydroxytetradecanoyl)-D-glucosamine + (3R)-3-Hydroxytetradecanoyl-[acyl-carrier protein] <=> UDP-2,3-bis(3-hydroxytetradecanoyl)glucosamine + Acyl-carrier protein (R04550, EC 2.3.1.191). Catalysed by UDP-3-O-[3-hydroxymyristoyl] glucosamine N-acyltransferase: lpxD (DSLASN_07130).
4. UDP-2,3-bis(3-hydroxytetradecanoyl)glucosamine => Lipid X. UDP-2,3-bis(3-hydroxytetradecanoyl)glucosamine + H2O <=> UMP + Lipid X (R04549, EC 3.6.1.54). Catalysed by UDP-2,3-diacylglucosamine hydrolase: DSLASN_07150.
5. UDP-2,3-bis(3-hydroxytetradecanoyl)glucosamine + Lipid X => Lipid A disaccharide. UDP-2,3-bis(3-hydroxytetradecanoyl)glucosamine + Lipid X <=> UDP + Lipid A disaccharide (R04606, EC 2.4.1.182). Catalysed by lipid-A-disaccharide synthase: lpxB (DSLASN_16670).
6. Lipid A disaccharide => 2,3,2'3'-Tetrakis(3-hydroxytetradecanoyl)-D-glucosaminyl-1,6-beta-D-glucosamine 1,4'-bisphosphate. ATP + Lipid A disaccharide <=> ADP + 2,3,2'3'-Tetrakis(3-hydroxytetradecanoyl)-D-glucosaminyl-1,6-beta-D-glucosamine 1,4'-bisphosphate (R04657, EC 2.7.1.130). Catalysed by tetraacyldisaccharide 4'-kinase: lpxK (DSLASN_49350).
7. 2,3,2'3'-Tetrakis(3-hydroxytetradecanoyl)-D-glucosaminyl-1,6-beta-D-glucosamine 1,4'-bisphosphate => 3-Deoxy-D-manno-octulosonyl-lipid IV(A). 2,3,2'3'-Tetrakis(3-hydroxytetradecanoyl)-D-glucosaminyl-1,6-beta-D-glucosamine 1,4'-bisphosphate + CMP-3-deoxy-D-manno-octulosonate <=> 3-Deoxy-D-manno-octulosonyl-lipid IV(A) + CMP (R04658, EC 2.4.99.12). Catalysed by 3-deoxy-D-manno-octulosonic-acid transferase: DSLASN_49640.
8. 3-Deoxy-D-manno-octulosonyl-lipid IV(A) => KDO2-lipid IVA. 3-Deoxy-D-manno-octulosonyl-lipid IV(A) + CMP-3-deoxy-D-manno-octulosonate <=> KDO2-lipid IVA + CMP (R05074, EC 2.4.99.13). Catalysed by 3-deoxy-D-manno-octulosonic-acid transferase: DSLASN_49640.
9. KDO2-lipid IVA => Lauroyl-KDO2-lipid IV(A). Dodecanoyl-[acyl-carrier protein] + KDO2-lipid IVA <=> Lauroyl-KDO2-lipid IV(A) + Acyl-carrier protein (R05146, EC 2.3.1.241). Catalysed by Kdo2-lipid IVA lauroyltransferase/acyltransferase: DSLASN_23020, waaM (DSLASN_39860).
10. Lauroyl-KDO2-lipid IV(A) => KDO2-lipid A. Reaction R05075. No gene is listed for this step.

[Further reactions]
3-Deoxy-D-manno-octulosonyl-lipid IV(A) => 4-O-Phospho-alpha-Kdo-(2->6)-lipid IVA. 3-Deoxy-D-manno-octulosonyl-lipid IV(A) + ATP <=> 4-O-Phospho-alpha-Kdo-(2->6)-lipid IVA + ADP (R09767, EC 2.7.1.166). Catalysed by 3-deoxy-D-manno-octulosonic acid kinase: DSLASN_49520.
Octadecanoyl-[acyl-carrier protein] + H. pylori KDO2-lipid IVA <=> Stearoyl-KDO2-lipid IVA + Acyl-carrier protein (R12193, EC 2.3.1.-). Catalysed by Kdo2-lipid IVA lauroyltransferase/acyltransferase: DSLASN_23020, waaM.
3-Deoxy-D-manno-octulosonyl-lipid IV(A) + CMP-3-deoxy-D-manno-octulosonate <=> Di[3-deoxy-D-manno-octulosonyl]-lipid IV(A) + CMP (R06285, EC 2.4.99.13). Catalysed by 3-deoxy-D-manno-octulosonic-acid transferase: DSLASN_49640.

[Other genes on the map]
rfaF (DSLASN_49530): ADP-heptosyltransferase [K02843; EC 2.4.99.24]
